MapMan bin: Carbohydrate metabolism > sucrose metabolism > degradation > fructose kinase
Species: Anthoceros agrestis
Database: MapMan bin assignment (PLAZA 5.0)
Identifier: 3.1.4.4
Parent bin: Carbohydrate metabolism > sucrose metabolism > degradation

Genes assigned to this bin (2):
- AagrBONN_evm.TU.Sc2ySwM_344.961
- AagrBONN_evm.TU.Sc2ySwM_368.1396
